One subsystem of EMBL GEMs Wenzhouxiangella marina KCTC 42284, a genome-scale metabolic model of Wenzhouxiangella marina KCTC 42284: 3 reactions and 1 gene.
The model file names no subsystems; reactions are grouped by the subsystem or pathway that their identifiers have in BiGG, VMH, KEGG or MetaCyc, so a group may be only a fragment of its pathway.

1. Glycerate kinase, EC 2.7.1.31
   ATP + (R)-Glycerate → 3-Phospho-D-glycerate + ADP + H+  (cytosol)

2. Glycolate dehydrogenase (NAD), EC 1.1.1.79
   Glyoxylate + H+ + NADH → Glycolate + NAD+  (cytosol)
   Genes: WP_049725898.1

3. Glycolate dehydrogenase (NADP), EC 1.1.1.79
   Glyoxylate + H+ + NADPH → Glycolate + NADP+  (cytosol)
   Genes: WP_049725898.1

Subsystem: Glyoxylate Metabolism